Receptor: PDPN
Organism: Canis lupus familiaris
Protein name: Podoplanin

Ligands in cell-cell communication lists:
1. CLEC1B: listed by ConnectomeDB2025; inferred from the human pair; PMID 17616532, 25458834
2. LGALS8: listed by ConnectomeDB2025; inferred from the human pair; PMID 19268462